A KEGG organism pathway
Organism: Frigidibacter mobilis (Prokaryotes > Bacteria > Alphaproteobacteria > Frigidibacter)
Projected from a reference pathway through KEGG orthologs, so not all of it need apply to this organism.

## Genes
- AKL17_0129: dinucleoside polyphosphate hydrolase [K08311; EC 3.6.1.-]
- AKL17_1854: RNAse E [K08300; EC 3.1.26.12]
- AKL17_1692: phosphopyruvate hydratase [K01689; EC 4.2.1.11]
- AKL17_4200: polyribonucleotide nucleotidyltransferase [K00962; EC 2.7.7.8]
- AKL17_0978: ATP-dependent RNA helicase RhlE [K11927; EC 5.6.2.7]
- AKL17_4143: RNAse R [K12573; EC 3.1.13.1]
- AKL17_1778: ATP-dependent RNA helicase [K05592; EC 5.6.2.7]
- AKL17_1076: DNA helicase [K03654; EC 5.6.2.4]
- AKL17_3116: DEAD/DEAH box helicase [K03654; EC 5.6.2.4]
- AKL17_4537: transcription termination factor Rho [K03628]
- AKL17_2219: metallo-beta-lactamase family protein [K12574; EC 3.1.-.-]
- AKL17_4314: molecular chaperone DnaK [K04043]
- AKL17_0950: chaperonin GroEL [K04077; EC 5.6.1.7]
- AKL17_2084: RNA chaperone Hfq [K03666]
- AKL17_2382: polyphosphate kinase [K00937; EC 2.7.4.1]
- AKL17_2456: polyphosphate kinase 2 domain-containing protein [K22468; EC 2.7.4.34]
- AKL17_1470: hypothetical protein [K22468; EC 2.7.4.34]
- AKL17_1225: polyphosphate kinase 2 [K22468; EC 2.7.4.34]
- AKL17_4563: CCA-adding enzyme [K00970; EC 2.7.7.19]

This pathway is RNA degradation - Frigidibacter mobilis.
KEGG pathway daa03018
Class: Genetic Information Processing > Folding, sorting and degradation
